Organism: Mus musculus (translated from human by orthology)
Evidence: text mining, prediction, high-throughput screens or automatic expansion of pathway diagrams; not curated as such by hand

Text-mined or predicted regulation:
Foxa1 (Hepatocyte nuclear factor 3-alpha) regulates transcription of [this gene product] [PAZAR, DoRothEA confidence D; PMID 21572391]
Transcription factors without a cited paper, each regulates transcription of [this gene product]: Cebpa, Ctcf, E2f1, E2f4, Egr1, Esr1, Ets1, Foxp1, Gata2, Gata3, Hnf4a, Mitf, Spi1, Stat1, Tfap2c [PAZAR, DoRothEA confidence D]; E2f6 [ENCODE-proximal]; Hinfp, Hnf1b, Nr5a2, Onecut1, Satb1 [ReMap, DoRothEA confidence D]

Target: Epb41l5
Identifier: Q8BGS1
Protein name: Band 4.1-like protein 5